One subsystem of EMBL GEMs Roseinatronobacter thiooxidans ALG1, a genome-scale metabolic model of Roseinatronobacter thiooxidans ALG1: 5 reactions and 5 genes.
The model file names no subsystems; reactions are grouped by the subsystem or pathway that their identifiers have in BiGG, VMH, KEGG or MetaCyc, so a group may be only a fragment of its pathway.

1. L-alanine dehydrogenase, EC 1.4.1.1
   L-Alanine + H2O + NAD+ => H+ + NADH + Ammonium + Pyruvate  (cytosol)
   Genes: WP_071470744.1

2. Carboxyspermidine dehydrogenase, EC 1.5.1.43
   L-Aspartate 4-semialdehyde + H+ + NADPH + Putrescine => H2O + NADP+ + Carboxyspermidine  (cytosol)
   Genes: WP_071468289.1

3. Carboxynorspermidine decarboxylase, EC 4.1.1.96
   H+ + Carboxyspermidine => CO2 + Spermidine  (cytosol)
   Genes: WP_071468290.1

4. Ornithine transacetylase, EC 2.3.1.35
   N2-Acetyl-L-ornithine + L-Glutamate <=> N-Acetyl-L-glutamate + Ornithine  (cytosol)
   Genes: WP_071470838.1 or WP_084386192.1

5. Phosphoserine:homoserine phosphotransferase
   L-Homoserine + O-Phospho-L-serine => O-Phospho-L-homoserine + L-Serine  (cytosol)

Subsystem: Amino Acid Metabolism